A KEGG organism pathway
Organism: Microbacterium jiangjiandongii (Prokaryotes > Bacteria > Actinomycetota > Microbacterium)
Projected from a reference pathway through KEGG orthologs, so not all of it need apply to this organism.
Only part of this genome's gene assignments is listed here.

## Reactions
- Malonyl-[acp] methyl ester => 3-Ketoglutaryl-[acp] methyl ester. Malonyl-[acp] methyl ester + Malonyl-[acyl-carrier protein] <=> 3-Ketoglutaryl-[acp] methyl ester + CO2 + Acyl-carrier protein (R10115, EC 2.3.1.179). Catalysed by 3-oxoacyl-[acyl-carrier-protein] synthase II: QNO14_06995.
- 3-Ketoglutaryl-[acp] methyl ester => 3-Hydroxyglutaryl-[acp] methyl ester. 3-Ketoglutaryl-[acp] methyl ester + NADPH + H+ <=> 3-Hydroxyglutaryl-[acp] methyl ester + NADP+ (R10116, EC 1.1.1.100). Catalysed by 3-oxoacyl-[acyl-carrier protein] reductase: fabG (QNO14_14460).
- Glutaryl-[acp] methyl ester => 3-Ketopimeloyl-[acp] methyl ester. Glutaryl-[acp] methyl ester + Malonyl-[acyl-carrier protein] <=> 3-Ketopimeloyl-[acp] methyl ester + CO2 + Acyl-carrier protein (R10119, EC 2.3.1.179). Catalysed by 3-oxoacyl-[acyl-carrier-protein] synthase II: QNO14_06995.
- 3-Ketopimeloyl-[acp] methyl ester => 3-Hydroxypimeloyl-[acp] methyl ester. 3-Ketopimeloyl-[acp] methyl ester + NADPH + H+ <=> 3-Hydroxypimeloyl-[acp] methyl ester + NADP+ (R10120, EC 1.1.1.100). Catalysed by 3-oxoacyl-[acyl-carrier protein] reductase: fabG.

The pathway described above: Biotin metabolism - Microbacterium jiangjiandongii
KEGG pathway mji00780
Class: Metabolism > Metabolism of cofactors and vitamins
